# RNA processing > pre-RNA splicing > spliceosome-associated non-snRNP factor activities > splicing factor (SCL28/30/33)

Organism: Chenopodium quinoa
Source: MapMan bin assignment (MapMan store resource 546)

Genes assigned to this bin (6):
- aur62000010-ra
- aur62012095-ra
- aur62015293-ra
- aur62019180-ra
- aur62032735-ra
- aur62039371-ra

Identifier: 16.1.4.2
Parent bin: RNA processing > pre-RNA splicing > spliceosome-associated non-snRNP factor activities
